AGORA2 Streptococcus agalactiae ERR2221321, a genome-scale metabolic model of Streptococcus agalactiae ERR2221321: subsystems with one or two reactions

- 2-Hydroxymuconate ⇌ 4-Oxalocrotonate in the cytosol. 4-oxalocrotonate tautomerase (EC 5.3.2.6), encoded by ERR2221321.contigs.RAST.CDS.1789.
- 2-Carboxy-2,5-dihydro-5-oxofuran-2-acetate + H+ → 5-Oxo-4,5-dihydrofuran-2-acetate + CO2 in the cytosol. 4-carboxymuconolactone decarboxylase (EC 4.1.1.44), encoded by ERR2221321.contigs.RAST.CDS.79.
Subsystem: Benzoate degradation

- 2 Acetyl-CoA ⇌ Acetoacetyl-CoA + CoA in the cytosol. Acetyl Coenzyme A C-Acetyltransferase (EC 2.3.1.9), encoded by ERR2221321.contigs.RAST.CDS.1123 or ERR2221321.contigs.RAST.CDS.1123.
Subsystem: Tryptophan metabolism

- L-ascorbate-6-phosphate + H2O → 3-keto-L-gulonate-6-phosphate + H+ in the cytosol. L-ascorbate 6-phosphate lactonase (EC 3.1.1.-), encoded by ERR2221321.contigs.RAST.CDS.1288.
Subsystem: Ascorbate and aldarate metabolism

- Holocarboxylase (biotin covalent bound to Lys residue of apoC) + ATP + Bicarbonate → ADP + Carboxybiotin-carboxyl-carrier protein + H+ + phosphate in the cytosol. biotin-carboxyl-carrier-protein:carbon-dioxide ligase (ADP-forming), encoded by ERR2221321.contigs.RAST.CDS.1652 and ERR2221321.contigs.RAST.CDS.839 and ERR2221321.contigs.RAST.CDS.841 and unknown gene.
- S-Adenosyl-L-methionine + Dethiobiotin + Sulfur → Biotin + 5-Deoxyadenosine + H+ + L-methionine in the cytosol. Biotin synthase (EC 2.8.1.6), encoded by ERR2221321.contigs.RAST.CDS.1125.
Subsystem: Biotin metabolism

- dTTP + D-Glucose 1-phosphate + H+ → dTDP-glucose(2-) + Diphosphate in the cytosol. Glucose-1-Phosphate Thymidylyltransferase (EC 2.7.7.24), encoded by ERR2221321.contigs.RAST.CDS.647.
- dTDP-glucose(2-) → dTDP-4-dehydro-6-deoxy-alpha-D-glucose(2-) + H2O in the cytosol. DTDPglucose 4, 6-Dehydratase (EC 4.2.1.46), encoded by ERR2221321.contigs.RAST.CDS.649 or ERR2221321.contigs.RAST.CDS.2024.
Subsystem: Nucleotide sugar metabolism

- L-Glutamyl-tRNA(Glu) + H+ + NADPH → L-Glutamate 1-semialdehyde + NADP+ + tRNA (Glu) in the cytosol. glutamyl-tRNA reductase (EC 1.2.1.70), no gene assigned.
- ATP + L-glutamate + tRNA (Glu) → AMP + L-Glutamyl-tRNA(Glu) + Diphosphate in the cytosol. Glutamyl-tRNA synthetase (EC 6.1.1.17), encoded by ERR2221321.contigs.RAST.CDS.694.
Subsystem: tRNA Charging

- glyoxylate + H+ + NADH → glycolate + NAD+ in the cytosol. Glycolate dehydrogenase (NAD) (EC 1.1.1.26), encoded by ERR2221321.contigs.RAST.CDS.1282 and ERR2221321.contigs.RAST.CDS.1282.
- glyoxylate + H+ + NADPH → glycolate + NADP+ in the cytosol. Glycolate Dehydrogenase (NADP) (EC 1.1.1.79), encoded by ERR2221321.contigs.RAST.CDS.1282 and ERR2221321.contigs.RAST.CDS.1282.
Subsystem: Glyoxylate and dicarboxylate metabolism

- CO2 + H2O ⇌ H+ + Bicarbonate in the cytosol. Carboxylic Acid Dissociation (EC 4.2.1.1), encoded by ERR2221321.contigs.RAST.CDS.692.
Subsystem: Miscellaneous

- H2O + Isochorismate → 2,3-Dihydro-2,3-dihydroxybenzoate + Pyruvate in the cytosol. isochorismatase (EC 3.3.2.1), encoded by ERR2221321.contigs.RAST.CDS.1442.
Subsystem: Biosynthesis of siderophore group nonribosomal peptides

- H2O + Diphosphate → H+ + 2 phosphate in the cytosol. Inorganic Diphosphatase (EC 3.6.1.1), encoded by ERR2221321.contigs.RAST.CDS.2043.
Subsystem: Oxidative phosphorylation

- ATP + Lipoate ⇌ lipoyl-AMP(1-) + Diphosphate in the cytosol. RE1944 (EC 2.3.1.65), encoded by ERR2221321.contigs.RAST.CDS.1768 or ERR2221321.contigs.RAST.CDS.1704.
Subsystem: Lipoate metabolism

- 2 H+ + 2 superoxide → Hydrogen peroxide + O2 in the cytosol. Superoxide Dismutase (EC 1.15.1.1), encoded by ERR2221321.contigs.RAST.CDS.1611.
- Hydrogen peroxide + Reduced thioredoxin → 2 H2O + Oxidized thioredoxin in the cytosol. hydrogen peroxide reductase (thioredoxin) (EC 1.11.1.7), encoded by ERR2221321.contigs.RAST.CDS.1389.
Subsystem: ROS detoxification

- dTDP-4-dehydro-6-deoxy-L-mannose(2-) + H+ + NADPH ⇌ dTDP-L-rhamnose + NADP+ in the cytosol. dTDP-4-dehydrorhamnose reductase, reversible (EC 1.1.1.133), encoded by ERR2221321.contigs.RAST.CDS.2016.
Subsystem: Lipopolysaccharide biosynthesis

- H2O + Peptide-L-methionine + Oxidized thioredoxin ⇌ Peptide-L-methionine (R)-S-oxide + Reduced thioredoxin in the cytosol. Peptide-methionine thioredoxin-disulfide S-oxidoreductase, encoded by ERR2221321.contigs.RAST.CDS.1730.
Subsystem: Others

- H+ + NADPH + Oxidized thioredoxin ⇌ NADP+ + Reduced thioredoxin in the cytosol. Thioredoxin reductase (EC 1.8.1.9), encoded by ERR2221321.contigs.RAST.CDS.2087 or ERR2221321.contigs.RAST.CDS.411.
Subsystem: Sulfur metabolism

- 2-Oxoglutarate + L-tyrosine ⇌ 3-(4-hydroxyphenyl)pyruvate + L-glutamate in the cytosol. Tyrosine Transaminase (EC 2.6.1.1, 2.6.1.5, 2.6.1.57, 2.6.1.9), encoded by ERR2221321.contigs.RAST.CDS.1065 or ERR2221321.contigs.RAST.CDS.457.
Subsystem: Tyrosine metabolism

- ATP + D-glycerate → 3-Phospho-D-glycerate + ADP + H+ in the cytosol. ATP:(R)-Glycerate 3-Phosphotransferase Ec:2.7.1.31, encoded by ERR2221321.contigs.RAST.CDS.1474 or ERR2221321.contigs.RAST.CDS.956 or ERR2221321.contigs.RAST.CDS.1616 or ERR2221321.contigs.RAST.CDS.756.
Subsystem: Unassigned